7,8-dihydroneopterin triphosphate biosynthesis in Rufibacter tibetensis

Class: Cofactor biosynthesis. Proteins placed by automatic annotation (unreviewed entries).

Sub-pathway: 7,8-dihydroneopterin triphosphate from GTP
Step 1 of 1: GTP cyclohydrolase I (EC 3.5.4.16). Genes: folE (DC20_12115, A0A0P0C808)
  GTP + H2O = 7,8-dihydroneopterin 3'-triphosphate + formate + H(+) [RHEA:17473]
